phosphatidylserine and phosphatidylethanolamine biosynthesis I

Organism: Camellia sinensis
Source: TeaCyc enzyme list, placed on PMN pathways by enzyme name (computationally predicted pathway/genome database)

Reactions in order:
1. a CDP-diacylglycerol + L-serine => CMP + a phosphatidylserine + H+ (EC 2.7.8.8; PHOSPHASERSYN-RXN)
   enzyme: phosphatidylserine synthase, encoded by CSS0043066, CSS0044058, CSS0004358, CSS0038999
2. a phosphatidylserine + H+ => a phosphatidylethanolamine + CO2 (EC 4.1.1.65; PHOSPHASERDECARB-RXN)
   enzyme: phosphatidylserine decarboxylase, encoded by CSS0002481, CSS0027167, CSS0011415, CSS0015193

Genes (8): CSS0043066, CSS0044058, CSS0004358, CSS0038999, CSS0002481, CSS0027167, CSS0011415, CSS0015193

Identifier: PWY-5669
Pathway class: Phosphatidylethanolamine Biosynthesis; Phosphatidylserine Biosynthesis
Linked pathways: glycerone phosphate -> glycolysis I (from glucose 6-phosphate); a CDP-diacylglycerol -> CDP-diacylglycerol biosynthesis I
Evidence in the reference record: experimental

Summary (from the reference record of this pathway):
Phospholipids are the major structural components of biological membranes in plants, animals, and yeasts. In plants, phospholipids predominate extra-chloroplast membranes including the plasma membrane, mitochondria membrane, endoplasmic reticulum, and microsomal membrane, with phosphatidylcholine and phosphatidylethanolamine being the major constituents. Phospholipids are mostly synthesized in the endoplasmic reticulum membrane. Once synthesized, they are transported to other phospholipid containing membranes. There are at least three different pathways contribute to phosphatidylethanolamine biosynthesis, the decarboxylation pathway (depicted here), the phosphoethanolamine transfer pathway (phosphatidylethanolamine biosynthesis II), and the base (head group) exchange reaction (an L-1-phosphatidylethanolamine + L-serine → a 3-O-sn-phosphatidyl-L-serine + ethanolamine). The phosphoethanolamine transfer pathway (phosphatidylethanolamine biosynthesis II) is believed to be the major pathway in phosphatidylserine biosynthesis.
